Oxidative phosphorylation in Thermus thermophilus HB27

Class: Energy metabolism. Proteins placed by automatic annotation (unreviewed entries).

Member: cytochrome-c oxidase (EC 7.1.1.9). Genes: TT_C1671 (Q72H24)
  4 Fe(II)-[cytochrome c] + O2 + 8 H(+)(in) = 4 Fe(III)-[cytochrome c] + 2 H2O + 4 H(+)(out) [RHEA:11436]
